A KEGG organism pathway
Organism: Mycolicibacterium moriokaense (Prokaryotes > Bacteria > Actinomycetota > Mycolicibacterium)
The steps and any description are KEGG's general ones. This genome's genes are matched to them by orthology.

Reaction sequence 1
1) Pyruvate + Thiamin diphosphate => 2-(alpha-Hydroxyethyl)thiamine diphosphate. Pyruvate + Thiamin diphosphate <=> 2-(alpha-Hydroxyethyl)thiamine diphosphate + CO2 (R00014, EC 1.2.4.1). Catalysed by pyruvate dehydrogenase E1 component: aceE (MMOR_29480).
2) 2-(alpha-Hydroxyethyl)thiamine diphosphate + Enzyme N6-(lipoyl)lysine <=> [Dihydrolipoyllysine-residue acetyltransferase] S-acetyldihydrolipoyllysine + Thiamin diphosphate (R03270, EC 1.2.4.1). Catalysed by pyruvate dehydrogenase E1 component: aceE.
3) [Dihydrolipoyllysine-residue acetyltransferase] S-acetyldihydrolipoyllysine => Acetyl-CoA + Enzyme N6-(dihydrolipoyl)lysine. Acetyl-CoA + Enzyme N6-(dihydrolipoyl)lysine <=> CoA + [Dihydrolipoyllysine-residue acetyltransferase] S-acetyldihydrolipoyllysine (R02569, EC 2.3.1.12). Catalysed by pyruvate dehydrogenase E2 component (dihydrolipoyllysine-residue acetyltransferase): sucB (MMOR_30070).
Alternative to steps 1-3: Pyruvate => Acetyl-CoA. Pyruvate + CoA + NAD+ <=> Acetyl-CoA + CO2 + NADH + H+ (R00209, EC 1.2.1.104). Catalysed by pyruvate dehydrogenase E1 component: aceE; dihydrolipoyl dehydrogenase: lpdA (MMOR_58700); pyruvate dehydrogenase E2 component (dihydrolipoyllysine-residue acetyltransferase): sucB.
4) Enzyme N6-(dihydrolipoyl)lysine <=> Enzyme N6-(lipoyl)lysine. Enzyme N6-(dihydrolipoyl)lysine + NAD+ <=> Enzyme N6-(lipoyl)lysine + NADH + H+ (R07618, EC 1.8.1.4). Catalysed by dihydrolipoyl dehydrogenase: lpdA.

Reaction sequence 2
1) Octanoyl-[acp] => [Lipoyl-carrier protein E2]-N6-octanoyl-L-lysine. Octanoyl-[acp] + Lipoyl-carrier protein E2 <=> [Lipoyl-carrier protein E2]-N6-octanoyl-L-lysine + Acyl-carrier protein (R12427, EC 2.3.1.181). Catalysed by lipoyl(octanoyl) transferase: lipB (MMOR_30050).
2) [Lipoyl-carrier protein E2]-N6-octanoyl-L-lysine => Enzyme N6-(dihydrolipoyl)lysine. [Lipoyl-carrier protein E2]-N6-octanoyl-L-lysine + [Fe-S] cluster scaffold protein carrying a [4Fe-4S]2+ cluster + 2 S-Adenosyl-L-methionine + 2 Reduced [2Fe-2S] ferredoxin + 8 H+ <=> Enzyme N6-(dihydrolipoyl)lysine + [Fe-S] cluster scaffold protein + 2 Hydrogen sulfide + 4 Fe2+ + 2 L-Methionine + 2 5'-Deoxyadenosine + 2 Oxidized [2Fe-2S] ferredoxin (R12423, EC 2.8.1.8). Catalysed by lipoyl synthase: lipA (MMOR_30040).
3) From the substrate of step 1: Octanoyl-[acp] => [Glycine cleavage system H]-N6-octanoyl-L-lysine. Octanoyl-[acp] + Glycine cleavage system H <=> [Glycine cleavage system H]-N6-octanoyl-L-lysine + Acyl-carrier protein (R12428, EC 2.3.1.181). Catalysed by lipoyl(octanoyl) transferase: lipB.
4) [Glycine cleavage system H]-N6-octanoyl-L-lysine => Dihydrolipoylprotein. [Glycine cleavage system H]-N6-octanoyl-L-lysine + [Fe-S] cluster scaffold protein carrying a [4Fe-4S]2+ cluster + 2 S-Adenosyl-L-methionine + 2 Reduced [2Fe-2S] ferredoxin + 8 H+ <=> Dihydrolipoylprotein + [Fe-S] cluster scaffold protein + 2 Hydrogen sulfide + 4 Fe2+ + 2 L-Methionine + 2 5'-Deoxyadenosine + 2 Oxidized [2Fe-2S] ferredoxin (R12424, EC 2.8.1.8). Catalysed by lipoyl synthase: lipA.

Reaction sequence 3
1) Glycine + Lipoylprotein <=> [Protein]-S8-aminomethyldihydrolipoyllysine + CO2 (R03425, EC 1.4.4.2). Catalysed by glycine cleavage system P protein (glycine dehydrogenase): gcvP (MMOR_32990).
2) [Protein]-S8-aminomethyldihydrolipoyllysine + Tetrahydrofolate <=> Dihydrolipoylprotein + 5,10-Methylenetetrahydrofolate + Ammonia (R04125, EC 2.1.2.10). Catalysed by glycine cleavage system T protein (aminomethyltransferase): gcvT (MMOR_30120), MMOR_34880.
3) Dihydrolipoylprotein <=> Lipoylprotein. Dihydrolipoylprotein + NAD+ <=> Lipoylprotein + NADH + H+ (R03815, EC 1.8.1.4). Catalysed by dihydrolipoyl dehydrogenase: lpdA.
4) From the substrate of step 2: Glycine + Tetrahydrofolate => Ammonia + 5,10-Methylenetetrahydrofolate. Glycine + Tetrahydrofolate + NAD+ <=> 5,10-Methylenetetrahydrofolate + Ammonia + CO2 + NADH + H+ (R01221, EC 1.4.1.27). Catalysed by glycine cleavage system P protein (glycine dehydrogenase): gcvP; dihydrolipoyl dehydrogenase: lpdA; glycine cleavage system T protein (aminomethyltransferase): gcvT, MMOR_34880; glycine cleavage system H protein: gcvH (MMOR_32940).

Further reactions
Links Enzyme N6-(dihydrolipoyl)lysine + 2-Methylpropanoyl-CoA and [Dihydrolipoyllysine-residue (2-methylpropanoyl)transferase] S-(2-methylpropanoyl)dihydrolipoyllysine. 2-Methylpropanoyl-CoA + Enzyme N6-(dihydrolipoyl)lysine <=> CoA + [Dihydrolipoyllysine-residue (2-methylpropanoyl)transferase] S-(2-methylpropanoyl)dihydrolipoyllysine (R02662, EC 2.3.1.168). Catalysed by 2-oxoisovalerate dehydrogenase E2 component (dihydrolipoyl transacylase): MMOR_24750.
Links Enzyme N6-(dihydrolipoyl)lysine + (S)-2-Methylbutanoyl-CoA and [Dihydrolipoyllysine-residue (2-methylpropanoyl)transferase] S-(2-methylbutanoyl)dihydrolipoyllysine. (S)-2-Methylbutanoyl-CoA + Enzyme N6-(dihydrolipoyl)lysine <=> CoA + [Dihydrolipoyllysine-residue (2-methylpropanoyl)transferase] S-(2-methylbutanoyl)dihydrolipoyllysine (R03174, EC 2.3.1.168). Catalysed by 2-oxoisovalerate dehydrogenase E2 component (dihydrolipoyl transacylase): MMOR_24750.
Links Enzyme N6-(dihydrolipoyl)lysine + 3-Methylbutanoyl-CoA and [Dihydrolipoyllysine-residue (2-methylpropanoyl)transferase] S-(3-methylbutanoyl)dihydrolipoyllysine. 3-Methylbutanoyl-CoA + Enzyme N6-(dihydrolipoyl)lysine <=> CoA + [Dihydrolipoyllysine-residue (2-methylpropanoyl)transferase] S-(3-methylbutanoyl)dihydrolipoyllysine (R04097, EC 2.3.1.168). Catalysed by 2-oxoisovalerate dehydrogenase E2 component (dihydrolipoyl transacylase): MMOR_24750.
2-Oxoglutarate + Thiamin diphosphate => 3-Carboxy-1-hydroxypropyl-ThPP. 2-Oxoglutarate + Thiamin diphosphate <=> 3-Carboxy-1-hydroxypropyl-ThPP + CO2 (R00621, EC 1.2.4.2). Catalysed by multifunctional 2-oxoglutarate metabolism enzyme: kgd (MMOR_21190).
3-Carboxy-1-hydroxypropyl-ThPP + Enzyme N6-(lipoyl)lysine <=> [Dihydrolipoyllysine-residue succinyltransferase] S-succinyldihydrolipoyllysine + Thiamin diphosphate (R03316, EC 1.2.4.2). Catalysed by multifunctional 2-oxoglutarate metabolism enzyme: kgd.
Links Thiamin diphosphate + 3-Methyl-2-oxobutanoic acid and 2-Methyl-1-hydroxypropyl-ThPP. 3-Methyl-2-oxobutanoic acid + Thiamin diphosphate <=> 2-Methyl-1-hydroxypropyl-ThPP + CO2 (R07599, EC 1.2.4.4). Catalysed by 2-oxoisovalerate dehydrogenase E1 component subunit alpha: MMOR_24730; 2-oxoisovalerate dehydrogenase E1 component subunit beta: MMOR_24740; 2-oxoisovalerate dehydrogenase E1 component: bkdA_1 (MMOR_05050), bkdA_2 (MMOR_18970), MMOR_42630.
Links 2-Methyl-1-hydroxypropyl-ThPP + Enzyme N6-(lipoyl)lysine and Thiamin diphosphate + [Dihydrolipoyllysine-residue (2-methylpropanoyl)transferase] S-(2-methylpropanoyl)dihydrolipoyllysine. 2-Methyl-1-hydroxypropyl-ThPP + Enzyme N6-(lipoyl)lysine <=> [Dihydrolipoyllysine-residue (2-methylpropanoyl)transferase] S-(2-methylpropanoyl)dihydrolipoyllysine + Thiamin diphosphate (R07600, EC 1.2.4.4). Catalysed by 2-oxoisovalerate dehydrogenase E1 component subunit alpha: MMOR_24730; 2-oxoisovalerate dehydrogenase E1 component subunit beta: MMOR_24740; 2-oxoisovalerate dehydrogenase E1 component: bkdA_1, bkdA_2, MMOR_42630.
Links Thiamin diphosphate + 4-Methyl-2-oxopentanoate and 3-Methyl-1-hydroxybutyl-ThPP. 4-Methyl-2-oxopentanoate + Thiamin diphosphate <=> 3-Methyl-1-hydroxybutyl-ThPP + CO2 (R07601, EC 1.2.4.4). Catalysed by 2-oxoisovalerate dehydrogenase E1 component subunit alpha: MMOR_24730; 2-oxoisovalerate dehydrogenase E1 component subunit beta: MMOR_24740; 2-oxoisovalerate dehydrogenase E1 component: bkdA_1, bkdA_2, MMOR_42630.
Links 3-Methyl-1-hydroxybutyl-ThPP + Enzyme N6-(lipoyl)lysine and Thiamin diphosphate + [Dihydrolipoyllysine-residue (2-methylpropanoyl)transferase] S-(3-methylbutanoyl)dihydrolipoyllysine. 3-Methyl-1-hydroxybutyl-ThPP + Enzyme N6-(lipoyl)lysine <=> [Dihydrolipoyllysine-residue (2-methylpropanoyl)transferase] S-(3-methylbutanoyl)dihydrolipoyllysine + Thiamin diphosphate (R07602, EC 1.2.4.4). Catalysed by 2-oxoisovalerate dehydrogenase E1 component subunit alpha: MMOR_24730; 2-oxoisovalerate dehydrogenase E1 component subunit beta: MMOR_24740; 2-oxoisovalerate dehydrogenase E1 component: bkdA_1, bkdA_2, MMOR_42630.
Links Thiamin diphosphate + (S)-3-Methyl-2-oxopentanoic acid and 2-Methyl-1-hydroxybutyl-ThPP. (S)-3-Methyl-2-oxopentanoic acid + Thiamin diphosphate <=> 2-Methyl-1-hydroxybutyl-ThPP + CO2 (R07603, EC 1.2.4.4). Catalysed by 2-oxoisovalerate dehydrogenase E1 component subunit alpha: MMOR_24730; 2-oxoisovalerate dehydrogenase E1 component subunit beta: MMOR_24740; 2-oxoisovalerate dehydrogenase E1 component: bkdA_1, bkdA_2, MMOR_42630.
Links 2-Methyl-1-hydroxybutyl-ThPP + Enzyme N6-(lipoyl)lysine and Thiamin diphosphate + [Dihydrolipoyllysine-residue (2-methylpropanoyl)transferase] S-(2-methylbutanoyl)dihydrolipoyllysine. 2-Methyl-1-hydroxybutyl-ThPP + Enzyme N6-(lipoyl)lysine <=> [Dihydrolipoyllysine-residue (2-methylpropanoyl)transferase] S-(2-methylbutanoyl)dihydrolipoyllysine + Thiamin diphosphate (R07604, EC 1.2.4.4). Catalysed by 2-oxoisovalerate dehydrogenase E1 component subunit alpha: MMOR_24730; 2-oxoisovalerate dehydrogenase E1 component subunit beta: MMOR_24740; 2-oxoisovalerate dehydrogenase E1 component: bkdA_1, bkdA_2, MMOR_42630.
[Dihydrolipoyllysine-residue succinyltransferase] S-succinyldihydrolipoyllysine => Succinyl-CoA + Enzyme N6-(dihydrolipoyl)lysine. Succinyl-CoA + Enzyme N6-(dihydrolipoyl)lysine <=> CoA + [Dihydrolipoyllysine-residue succinyltransferase] S-succinyldihydrolipoyllysine (R02570, EC 2.3.1.61). Catalysed by multifunctional 2-oxoglutarate metabolism enzyme: kgd.

Name of this pathway: Lipoic acid metabolism - Mycolicibacterium moriokaense
KEGG pathway mmor00785
Class: Metabolism > Metabolism of cofactors and vitamins

Modules complete in this genome
Glycine cleavage system (M00621)
Pyruvate oxidation, pyruvate => acetyl-CoA (M00307)
Lipoic acid biosynthesis, plants and bacteria, octanoyl-ACP => dihydrolipoyl-E2/H (M00881)
